Organism: Vitis vinifera
Source: GrapeCyc enzyme list, placed on PMN pathways by enzyme name (computationally predicted pathway/genome database)

Reactions in order:
1. L-glutamine + H2O => L-glutamate + ammonia + H+ (EC 3.5.1.38, 3.5.1.2)
   enzyme: glutaminase, encoded by Vitvi06g00298
2. L-glutamate + ATP => γ-L-glutamyl 5-phosphate + ADP (EC 2.7.2.11)
   enzyme: glutamate 5-kinase, encoded by Vitvi08g01261, Vitvi13g00355, Vitvi15g04032
3. γ-L-glutamyl 5-phosphate + NADPH + H+ => L-glutamate 5-semialdehyde + phosphate + NADP+ (EC 1.2.1.41)
   enzyme: glutamate-5-semialdehyde dehydrogenase, encoded by Vitvi08g01261, Vitvi13g00355, Vitvi15g04032
4. an electron-transfer quinone + L-proline [in] => an electron-transfer quinol + H+ [in] + (S)-1-pyrroline-5-carboxylate [in] (EC 1.5.5.2; location: inner membrane (sensu Gram-negative Bacteria))
   enzyme: proline dehydrogenase, encoded by Vitvi14g01283
5. H+ + H2O + (S)-1-pyrroline-5-carboxylate <=> L-glutamate 5-semialdehyde (spontaneous)
6. L-glutamate + L-glutamate 5-semialdehyde => L-ornithine + 2-oxoglutarate (EC 2.6.1.13)
   enzyme: ornithine aminotransferase, encoded by Vitvi10g00835
   follows step 3
7. H2O + L-arginine => urea + L-ornithine (EC 3.5.3.1)
   enzyme: arginase, encoded by Vitvi15g00694
8. L-ornithine + carbamoyl phosphate <=> H+ + L-citrulline + phosphate (EC 2.1.3.3)
   enzyme: ornithine carbamoyltransferase, encoded by Vitvi18g00986
   follows step 6

Genes (8): Vitvi06g00298, Vitvi08g01261, Vitvi13g00355, Vitvi15g04032, Vitvi14g01283, Vitvi10g00835, Vitvi15g00694, Vitvi18g00986

Pathway name: L-citrulline biosynthesis

Identifier: CITRULBIO-PWY
Pathway class: L-citrulline Biosynthesis
Linked pathways: L-proline -> L-proline biosynthesis I; L-glutamine -> L-glutamine biosynthesis I
Evidence in the reference record: computational

Summary (from the reference record of this pathway):
General Information: L-citrulline is a non-standard amino acid that is not normally incorporated into proteins during protein synthesis. The name citrulline was coined in 1930 from Citrullus lanatus var lanatus, the Latin name of the watermelon, from which it was first isolated. Citrulline might be an import metabolite involved in the shuttling of nitrogen between the mitochondrion and chloroplast. The existence of an ornithine-citrulline shuttle has been speculated. This shuttle would allow the safe transport of the toxic metabolite ammonia in the form of amino acids. The ornithine-citrulline shuttle also provides a means for the transport of carbon dioxide from mitochondria to plastids [PMID 16143558]. L-ornithine is an important precursor in the biosynthesis of polyamines. Note on the pathway's relevance in Arabidopsis: To the best of our knowledge, the pathway presented here has not been confirmed although all the steps of which it is composed have enzymes associated to them (experimentally demonstrated or not). For this reason, we have kept this pathway in the database until further evidence proves or disprove its existence. In plants, the conversion of L-glutamate to L-glutamate-5-semialdehyde is catalyzed by a bifunctional enzyme, δ1-pyrroline-5-carboxylate synthetase, that has both γ-glutamyl kinase and γ-glutamyl phosphate reductase activities [PMID 9223347].
